Purine nucleoside salvage in Rhizobium chutanense

Class: Purine metabolism. Proteins placed by automatic annotation (unreviewed entries).

Other members. Genes: CO666_12345 (A0A2A6JDA5)
